UMP biosynthesis via de novo pathway in Hymenobacter lapidiphilus

Class: Pyrimidine metabolism. Proteins placed by automatic annotation (unreviewed entries).

Sub-pathway: (S)-dihydroorotate from bicarbonate
Step 1 of 3: carbamoyl-phosphate synthase (glutamine-hydrolyzing) (EC 6.3.5.5); glutaminase (EC 3.5.1.2). Genes: carA (HW554_11415, A0A7Y7PPV0), carA (HW554_16025, A0A7Y7PRJ1)
  hydrogencarbonate + L-glutamine + 2 ATP + H2O = carbamoyl phosphate + L-glutamate + 2 ADP + phosphate + 2 H(+) [RHEA:18633]
  L-glutamine + H2O = L-glutamate + NH4(+) [RHEA:15889]
Step 2 of 3: aspartate carbamoyltransferase (EC 2.1.3.2). Genes: pyrB (HW554_11435, A0A7Y7PPV2)
  carbamoyl phosphate + L-aspartate = N-carbamoyl-L-aspartate + phosphate + H(+) [RHEA:20013]
Step 3 of 3: dihydroorotase (EC 3.5.2.3). Genes: pyrC (HW554_11430, A0A7Y7PPU5)
  (S)-dihydroorotate + H2O = N-carbamoyl-L-aspartate + H(+) [RHEA:24296]

Sub-pathway: orotate from (S)-dihydroorotate (quinone route)
Step 1 of 1: dihydroorotate dehydrogenase (quinone) (EC 1.3.5.2). Genes: pyrD (HW554_11440, A0A7Y7PPV7), pyrD (HW554_09325, A0A7Y7U5K5)
  (S)-dihydroorotate + a quinone = orotate + a quinol [RHEA:30187]

Sub-pathway: UMP from orotate
Step 1 of 2: orotate phosphoribosyltransferase (EC 2.4.2.10). Genes: pyrE (HW554_14225, A0A7Y7U625)
  orotidine 5'-phosphate + diphosphate = orotate + 5-phospho-alpha-D-ribose 1-diphosphate [RHEA:10380]
Step 2 of 2: orotidine-5'-phosphate decarboxylase (EC 4.1.1.23). Genes: pyrF (HW554_14220, A0A7Y7U7C1)
  orotidine 5'-phosphate + H(+) = UMP + CO2 [RHEA:11596]

Not placed at a step:
Other members. Genes: HW554_14215 (A0A7Y7U710)
